Organism: Actinomadura soli. Proteins placed by automatic annotation (unreviewed entries).

Member: phenylacetate--CoA ligase (EC 6.2.1.30). Genes: ETD83_28815 (A0A5C4J5S1), paaF (ETD83_07815, A0A5C4JH58)
  2-phenylacetate + ATP + CoA = phenylacetyl-CoA + AMP + diphosphate [RHEA:20956]

Pathway: phenylacetate degradation (aromatic compound metabolism) in Actinomadura soli.
